Glyoxylate cycle in Stutzerimonas nosocomialis

Class: Carbohydrate metabolism. Proteins placed by automatic annotation (unreviewed entries).

Sub-pathway: (S)-malate from isocitrate
Step 2 of 2: malate synthase (EC 2.3.3.9). Genes: glcB (DN820_07060, A0A5R9QGF8), glcB (DN820_05475, A0A5R9QHX4)
  glyoxylate + acetyl-CoA + H2O = (S)-malate + CoA + H(+) [RHEA:18181]
